Hexose metabolism in Theobroma umbraticum

Class: Carbohydrate metabolism. Proteins placed by automatic annotation (unreviewed entries).

Member: aldose 1-epimerase (EC 5.1.3.3). Genes: LOC110418488 (A0A6J1AI74), LOC110422625 (A0A6J1B0W0), LOC110426694 (A0A6J1BDP1), LOC110426777 (A0A6J1BE19)
  alpha-D-glucose = beta-D-glucose [RHEA:10264]
Member: hexokinase (EC 2.7.1.1). Genes: LOC110411726 (A0A6J0ZSJ7)
  a D-hexose + ATP = a D-hexose 6-phosphate + ADP + H(+) [RHEA:22740]
  D-fructose + ATP = D-fructose 6-phosphate + ADP + H(+) [RHEA:16125]
Other members. Genes: LOC110409511 (A0A6J0ZJ86), LOC110412327 (A0A6J0ZV02), LOC110416470 (A0A6J1ABH4), LOC110423920 (A0A6J1B3S0)
